A KEGG organism pathway
Organism: Alteromonas marina (Prokaryotes > Bacteria > other Gammaproteobacteria > Alteromonas)
The steps and any description are KEGG's general ones. This genome's genes are matched to them by orthology.
Only part of this genome's gene assignments is listed here.

## Reaction sequence 1
Step 1: Chorismate <=> 4-Hydroxybenzoate. 4-Hydroxybenzoate + Pyruvate <=> Chorismate (R01302, EC 4.1.3.40). Catalysed by chorismate lyase: ACI7YQ_00360.
Step 2: 4-Hydroxybenzoate + all-trans-Polyprenyl diphosphate => 4-Hydroxy-3-polyprenylbenzoate. all-trans-Polyprenyl diphosphate + 4-Hydroxybenzoate <=> 4-Hydroxy-3-polyprenylbenzoate + Diphosphate (R05000, EC 2.5.1.39). Catalysed by 4-hydroxybenzoate polyprenyltransferase: ubiA (ACI7YQ_00365).
Step 3: 4-Hydroxy-3-polyprenylbenzoate => 2-Polyprenylphenol. 2-Polyprenylphenol + CO2 <=> 4-Hydroxy-3-polyprenylbenzoate (R04985, EC 4.1.1.98). Catalysed by 4-hydroxy-3-polyprenylbenzoate decarboxylase: ubiD (ACI7YQ_17030); flavin prenyltransferase: ACI7YQ_01025.
Step 4: 2-Polyprenylphenol => 2-Polyprenyl-6-hydroxyphenol. 2-Polyprenylphenol + NADPH + H+ + Oxygen <=> 2-Polyprenyl-6-hydroxyphenol + NADP+ + H2O (R08768, EC 1.14.13.240). Catalysed by 2-polyprenylphenol 6-hydroxylase: ACI7YQ_14295.
Step 5: 2-Polyprenyl-6-hydroxyphenol => 2-Polyprenyl-6-methoxyphenol. 2-Polyprenyl-6-hydroxyphenol + S-Adenosyl-L-methionine <=> 2-Polyprenyl-6-methoxyphenol + S-Adenosyl-L-homocysteine (R08769, EC 2.1.1.222). Catalysed by 2-polyprenyl-6-hydroxyphenyl methylase / 3-demethylubiquinone-9 3-methyltransferase: ubiG (ACI7YQ_10205), ubiG (ACI7YQ_17760).
Step 6: 2-Polyprenyl-6-methoxyphenol => 2-Methoxy-6-all-trans-polyprenyl-1,4-benzoquinol. 2-Polyprenyl-6-methoxyphenol + Oxygen <=> 2-Methoxy-6-all-trans-polyprenyl-1,4-benzoquinol + H2O (R12658, EC 1.14.13.-). Catalysed by 2-octaprenyl-6-methoxyphenol hydroxylase: ACI7YQ_14300.
Step 7: 2-Methoxy-6-all-trans-polyprenyl-1,4-benzoquinol => 5-Methoxy-2-methyl-3-(all-trans-polyprenyl)benzene-1,4-diol. S-Adenosyl-L-methionine + 2-Methoxy-6-all-trans-polyprenyl-1,4-benzoquinol <=> S-Adenosyl-L-homocysteine + 5-Methoxy-2-methyl-3-(all-trans-polyprenyl)benzene-1,4-diol (R09737, EC 2.1.1.201). Catalysed by demethylmenaquinone methyltransferase / 2-methoxy-6-polyprenyl-1,4-benzoquinol methylase: ubiE (ACI7YQ_17095).
Step 8: 5-Methoxy-2-methyl-3-(all-trans-polyprenyl)benzene-1,4-diol => 3-Demethylubiquinol. 5-Methoxy-2-methyl-3-(all-trans-polyprenyl)benzene-1,4-diol + Reduced acceptor + Oxygen <=> 3-Demethylubiquinol + Acceptor + H2O (R12067, EC 1.14.99.60). Catalysed by 3-demethoxyubiquinol 3-hydroxylase: ACI7YQ_06895; 3-demethoxyubiquinol 3-hydroxylase: ACI7YQ_08355.
Step 9: 3-Demethylubiquinol => Ubiquinol. S-Adenosyl-L-methionine + 3-Demethylubiquinol <=> S-Adenosyl-L-homocysteine + Ubiquinol (R12657, EC 2.1.1.64). Catalysed by 2-polyprenyl-6-hydroxyphenyl methylase / 3-demethylubiquinone-9 3-methyltransferase: ubiG.

## Further reactions
* Demethylmenaquinol => Menaquinol. Demethylmenaquinol + S-Adenosyl-L-methionine <=> Menaquinol + S-Adenosyl-L-homocysteine (R09736, EC 2.1.1.163). Catalysed by demethylmenaquinone methyltransferase / 2-methoxy-6-polyprenyl-1,4-benzoquinol methylase: ubiE.
* Phylloquinone => Phylloquinol. Phylloquinone + NADH + H+ <=> Phylloquinol + NAD+ (R03816, EC 1.6.5.2). Catalysed by NAD(P)H dehydrogenase (quinone): wrbA (ACI7YQ_10300).
* Links 2-Polyprenyl-3-methyl-6-methoxy-1,4-benzoquinone and 2-Polyprenyl-3-methyl-5-hydroxy-6-methoxy-1,4-benzoquinone. 2-Polyprenyl-3-methyl-6-methoxy-1,4-benzoquinone + Reduced acceptor + Oxygen <=> 2-Polyprenyl-3-methyl-5-hydroxy-6-methoxy-1,4-benzoquinone + Acceptor + H2O (R08775, EC 1.14.13.-). Catalysed by 3-demethoxyubiquinol 3-hydroxylase: ACI7YQ_06895; 3-demethoxyubiquinol 3-hydroxylase: ACI7YQ_08355.
* Menaquinone => Menaquinol. Menaquinone + H+ + NADH <=> Menaquinol + NAD+ (R02964, EC 1.6.5.2). Catalysed by NAD(P)H dehydrogenase (quinone): wrbA.
* 3-(4-Hydroxyphenyl)pyruvate => Homogentisate. 3-(4-Hydroxyphenyl)pyruvate + Oxygen <=> Homogentisate + CO2 (R02521, EC 1.13.11.27). Catalysed by 4-hydroxyphenylpyruvate dioxygenase: hppD (ACI7YQ_07240).
* 2-Polyprenyl-6-methoxyphenol + Oxygen <=> 2-Polyprenyl-6-methoxy-1,4-benzoquinone + H2O (R08773, EC 1.14.13.-). Catalysed by 2-octaprenyl-6-methoxyphenol hydroxylase: ACI7YQ_14300.
* 2-Polyprenyl-6-methoxy-1,4-benzoquinone + S-Adenosyl-L-methionine <=> 2-Polyprenyl-3-methyl-6-methoxy-1,4-benzoquinone + S-Adenosyl-L-homocysteine (R08774). Catalysed by demethylmenaquinone methyltransferase / 2-methoxy-6-polyprenyl-1,4-benzoquinol methylase: ubiE.

The pathway described above: Ubiquinone and other terpenoid-quinone biosynthesis - Alteromonas marina
KEGG pathway amab00130
Class: Metabolism > Metabolism of cofactors and vitamins

## Modules complete in this genome
* Ubiquinone biosynthesis, prokaryotes, chorismate (+ polyprenyl-PP) => ubiquinol (M00117)
